A KEGG organism pathway
Organism: Corynebacterium macginleyi (Prokaryotes > Bacteria > Actinomycetota > Corynebacterium)
The steps and any description are KEGG's general ones. This genome's genes are matched to them by orthology.

[Reactions]
* Trinitrotoluene => 4-Hydroxylamino-2,6-dinitrotoluene. Trinitrotoluene + 2 NADPH + 2 H+ <=> 4-Hydroxylamino-2,6-dinitrotoluene + 2 NADP+ + H2O (R08014, EC 1.-.-.-). Catalysed by N-ethylmaleimide reductase: GWO64_003825.
* Trinitrotoluene => 4-Hydroxylamino-2,6-dinitrotoluene. Trinitrotoluene + 2 NADH + 2 H+ <=> 4-Hydroxylamino-2,6-dinitrotoluene + 2 NAD+ + H2O (R08017, EC 1.-.-.-). Catalysed by N-ethylmaleimide reductase: GWO64_003825.
* Trinitrotoluene => 2-Hydroxylamino-4,6-dinitrotoluene. Trinitrotoluene + 2 NADH + 2 H+ <=> 2-Hydroxylamino-4,6-dinitrotoluene + 2 NAD+ + H2O (R08042, EC 1.-.-.-). Catalysed by N-ethylmaleimide reductase: GWO64_003825.

Name of this pathway: Nitrotoluene degradation - Corynebacterium macginleyi
KEGG pathway cmf00633
Class: Metabolism > Xenobiotics biodegradation and metabolism
